Organism: Selaginella moellendorffii
Source: PlantRegMap
Method: promoter scan with the factor's binding motif, no further support

Genes with the motif in their promoter (141):
100026, 100947, 102824, 103051, 103237, 107799, 107911, 112999, 116036, 118071, 119889, 121042, 121519, 123663, 126219, 135317, 137168, 144881, 148621, 164833, 165134, 177964, 18224, 227655, 227744,
230349, 230376, 233250, 233298, 270979, 271851, 37475, 37976, 404226, 404508, 404840, 405023, 405522, 406311, 406623, 406945, 407288, 407289, 4073, 407389, 407933, 408398, 408671, 409004, 409389,
409619, 410206, 410738, 412241, 412430, 412677, 413450, 413980, 414604, 415411, 415415, 415416, 417053, 417285, 417354, 417936, 418075, 419404, 419480, 419525, 419763, 419995, 420542, 420697, 421204,
421470, 421536, 421993, 422682, 422922, 422988, 423430, 424198, 424201, 424623, 424696, 425553, 426190, 426888, 427365, 428312, 429470, 430122, 430716, 431631, 431856, 432233, 432295, 439163, 439488,
439521, 439936, 442069, 442187, 442385, 443985, 445084, 445106, 446313, 448491, 49951, 51852, 59588, 61795, 63669, 65366, 69267, 75189, 76241, 76855, 77019, 77482, 79058, 79631, 81894,
81986, 8455, 8456, 8469, 8473, 85074, 8844, 89351, 90513, 90605, 92189, 94217, 98083, 98722, 98839, 98890

Regulon: 81112 targets
